Organism: Helicobacter pylori G27. Proteins placed by automatic annotation (unreviewed entries).

Sub-pathway: (S)-tetrahydrodipicolinate from L-aspartate
Step 1 of 4: aspartate kinase (EC 2.7.2.4). Genes: HPG27_1173 (B5Z8M4)
  L-aspartate + ATP = 4-phospho-L-aspartate + ADP [RHEA:23776]
Step 2 of 4: aspartate-semialdehyde dehydrogenase (EC 1.2.1.11). Genes: HPG27_1134 (B5Z8I5)
  L-aspartate 4-semialdehyde + phosphate + NADP(+) = 4-phospho-L-aspartate + NADPH + H(+) [RHEA:24284]

Sub-pathway: L-lysine from DL-2,6-diaminopimelate
Step 1 of 1: diaminopimelate decarboxylase (EC 4.1.1.20). Genes: lysA (HPG27_269, B5ZA56)
  meso-2,6-diaminopimelate + H(+) = L-lysine + CO2 [RHEA:15101]

Not placed at a step:
Other members. Genes: HPG27_587 (B5Z6Z8)

Pathway: L-lysine biosynthesis via DAP pathway (amino-acid biosynthesis) in Helicobacter pylori G27.
